Organism: Anas zonorhyncha. Proteins placed by automatic annotation (unreviewed entries).

Sub-pathway: (R)-lactate from methylglyoxal
Step 1 of 2: lactoylglutathione lyase (EC 4.4.1.5). Genes: ENSAZOG00000015714.1 (A0A8B9VH29)
  (R)-S-lactoylglutathione = methylglyoxal + glutathione [RHEA:19069]

Pathway: methylglyoxal degradation (secondary metabolite metabolism) in Anas zonorhyncha.
